Organism: Lotus japonicus
Source: PlantRegMap
Method: promoter motif matches that lie in conserved elements or pass the FunTFBS conservation filter

Targets with a functional binding site (FunTFBS) (224):
Lj0g3v0003169, Lj0g3v0006989, Lj0g3v0013889, Lj0g3v0018859, Lj0g3v0019819, Lj0g3v0036209, Lj0g3v0060169, Lj0g3v0063769, Lj0g3v0069559, Lj0g3v0072739, Lj0g3v0077659, Lj0g3v0079609, Lj0g3v0081209, Lj0g3v0084579, Lj0g3v0085499, Lj0g3v0093819, Lj0g3v0094629, Lj0g3v0096199, Lj0g3v0101949, Lj0g3v0101959, Lj0g3v0103169, Lj0g3v0103179, Lj0g3v0109589, Lj0g3v0110139, Lj0g3v0120419,
Lj0g3v0122979, Lj0g3v0131649, Lj0g3v0133039, Lj0g3v0138929, Lj0g3v0153069, Lj0g3v0154579, Lj0g3v0160499, Lj0g3v0169319, Lj0g3v0178999, Lj0g3v0188369, Lj0g3v0189959, Lj0g3v0191039, Lj0g3v0195199, Lj0g3v0198629, Lj0g3v0211489, Lj0g3v0211499, Lj0g3v0235769, Lj0g3v0239179, Lj0g3v0241739, Lj0g3v0248019, Lj0g3v0248399, Lj0g3v0257509, Lj0g3v0260089, Lj0g3v0260339, Lj0g3v0265379,
Lj0g3v0266369, Lj0g3v0274919, Lj0g3v0276439, Lj0g3v0278289, Lj0g3v0278659, Lj0g3v0278669, Lj0g3v0279309, Lj0g3v0291669, Lj0g3v0298799, Lj0g3v0299669, Lj0g3v0304059, Lj0g3v0305589, Lj0g3v0314649, Lj0g3v0323699, Lj0g3v0328049, Lj0g3v0328269, Lj0g3v0333099, Lj0g3v0338989, Lj0g3v0341439, Lj0g3v0351109, Lj0g3v0354629, Lj0g3v0355479, Lj0g3v0362339, Lj0g3v0362349, Lj1g3v0015490,
Lj1g3v0364110, Lj1g3v0415230, Lj1g3v0726910, Lj1g3v1077820, Lj1g3v1384140, Lj1g3v1968370, Lj1g3v2067530, Lj1g3v2095610, Lj1g3v2228480, Lj1g3v2724960, Lj1g3v2894980, Lj1g3v2979310, Lj1g3v2994490, Lj1g3v3028310, Lj1g3v3329220, Lj1g3v3384760, Lj1g3v3404290, Lj1g3v3404350, Lj1g3v3404370, Lj1g3v3441390, Lj1g3v3441400, Lj1g3v3441410, Lj1g3v3690120, Lj1g3v3690130, Lj1g3v3958310,
Lj1g3v4104800, Lj1g3v4515690, Lj1g3v4694440, Lj1g3v4764670, Lj1g3v4917450, Lj1g3v4931370, Lj1g3v4931570, Lj1g3v4998410, Lj1g3v5038170, Lj2g3v0415300.2, Lj2g3v0440420, Lj2g3v0635660, Lj2g3v0661390, Lj2g3v0690080, Lj2g3v0690090, Lj2g3v0766620, Lj2g3v0855280, Lj2g3v0922620, Lj2g3v0922640, Lj2g3v1280000, Lj2g3v1378870, Lj2g3v1415060, Lj2g3v1451840, Lj2g3v1472950, Lj2g3v1522960,
Lj2g3v1522970, Lj2g3v1644380, Lj2g3v1695240, Lj2g3v2017590, Lj2g3v2102980, Lj2g3v2183140, Lj2g3v2414590, Lj2g3v2555900, Lj2g3v2748830, Lj2g3v2794550, Lj2g3v2902320, Lj2g3v2902540, Lj2g3v3261200, Lj3g3v0030630, Lj3g3v0129280, Lj3g3v0290590, Lj3g3v0309020, Lj3g3v0429230, Lj3g3v0461100, Lj3g3v0743580, Lj3g3v0743590, Lj3g3v1014370, Lj3g3v1124760, Lj3g3v1475670, Lj3g3v1602750,
Lj3g3v1788860, Lj3g3v1844260, Lj3g3v1953510, Lj3g3v2314170, Lj3g3v2315420, Lj3g3v2645610, Lj3g3v2693010, Lj3g3v2720260, Lj3g3v2780560, Lj3g3v2809250, Lj3g3v2887120, Lj3g3v2887160, Lj3g3v2888230, Lj3g3v3188440, Lj3g3v3336140, Lj3g3v3639440, Lj4g3v0001110, Lj4g3v0070840, Lj4g3v0119930, Lj4g3v0320530, Lj4g3v0448960, Lj4g3v0451310, Lj4g3v0461380, Lj4g3v0575590, Lj4g3v0804510,
Lj4g3v0804520, Lj4g3v0880230, Lj4g3v1073500, Lj4g3v1107470, Lj4g3v1630970, Lj4g3v1800260, Lj4g3v1802320, Lj4g3v2363120, Lj4g3v2369440, Lj4g3v2539170, Lj4g3v2704690, Lj4g3v2820140, Lj4g3v2949810, Lj4g3v3001240, Lj4g3v3115030, Lj5g3v0465970, Lj5g3v0469140, Lj5g3v0471430, Lj5g3v0615050, Lj5g3v0626930, Lj5g3v0711180, Lj5g3v0962630, Lj5g3v1174420, Lj5g3v1176700, Lj5g3v1189100,
Lj5g3v2027250, Lj5g3v2027260, Lj5g3v2029710, Lj5g3v2238660, Lj5g3v2259710, Lj6g3v0388010, Lj6g3v0423840, Lj6g3v0920750, Lj6g3v0932370, Lj6g3v0938220, Lj6g3v0938230, Lj6g3v0958310, Lj6g3v0961580, Lj6g3v1187540, Lj6g3v1187550, Lj6g3v1629760, Lj6g3v1629770, Lj6g3v1692690, Lj6g3v1692810, Lj6g3v1708450, Lj6g3v1915820, Lj6g3v2043070, Lj6g3v2116860, Lj6g3v2218160

Targets with a motif in a conserved element (1005):
Lj0g3v0326539, Lj0g3v0312519, Lj0g3v0335169, Lj1g3v4288850, Lj0g3v0352119, Lj0g3v0309029, Lj0g3v0243549, Lj0g3v0330429, Lj0g3v0351589, Lj0g3v0347779, Lj0g3v0361639, Lj0g3v0336339, Lj0g3v0337819, Lj2g3v1326390, Lj0g3v0300619, Lj0g3v0299829, Lj0g3v0266569, Lj0g3v0363589, Lj3g3v2385380, Lj0g3v0308729, Lj1g3v0013230, Lj0g3v0301949, Lj0g3v0298579, Lj0g3v0314739, Lj0g3v0350599,
Lj0g3v0339949, Lj0g3v0294709, Lj0g3v0333409, Lj0g3v0293209, Lj0g3v0289739, Lj2g3v2771140, Lj0g3v0362049, Lj0g3v0315689, Lj0g3v0294769, Lj0g3v0292679, Lj0g3v0199349, Lj0g3v0331699, Lj0g3v0338049, Lj0g3v0343569, Lj0g3v0270389, Lj0g3v0328709, Lj0g3v0358999, Lj6g3v0057860, Lj0g3v0291349, Lj0g3v0229659, Lj0g3v0360949, Lj0g3v0356929, Lj0g3v0331369, Lj0g3v0328609, Lj5g3v1497860,
Lj0g3v0345569, Lj0g3v0295929, Lj3g3v1059090, Lj0g3v0362949, Lj0g3v0336429, Lj0g3v0325869, Lj0g3v0291749, Lj0g3v0353639, Lj0g3v0294629, Lj0g3v0321749, Lj0g3v0333389, Lj0g3v0356849, Lj0g3v0290849, Lj0g3v0298939, Lj0g3v0322769, Lj0g3v0340079, Lj0g3v0290429, Lj4g3v3014470, Lj0g3v0326859, Lj0g3v0326519, Lj0g3v0323219, Lj0g3v0275009, Lj0g3v0314449, Lj0g3v0302259, Lj0g3v0316119,
Lj0g3v0317899, Lj0g3v0338429, Lj0g3v0313499, Lj0g3v0293729, Lj0g3v0299809, Lj3g3v1011040, Lj0g3v0350489, Lj0g3v0313189, Lj0g3v0305739, Lj0g3v0363239, Lj0g3v0325109, Lj0g3v0293709, Lj0g3v0322529, Lj0g3v0303659, Lj0g3v0358919, Lj1g3v5020710, Lj0g3v0308199, Lj0g3v0323719, Lj2g3v1902080, Lj0g3v0308669, Lj0g3v0328819, Lj0g3v0342199, Lj0g3v0329979, Lj0g3v0318659, Lj0g3v0311439,
Lj0g3v0322139, Lj0g3v0291629, Lj4g3v2400740, Lj0g3v0300009, Lj0g3v0297629, Lj0g3v0348039, Lj0g3v0338399, Lj0g3v0307149, Lj0g3v0308759, Lj1g3v1319360, Lj0g3v0323769, Lj0g3v0324549, Lj0g3v0243129, Lj0g3v0322419, Lj0g3v0293019, Lj3g3v1101840, Lj0g3v0359249, Lj0g3v0291019, Lj0g3v0322209, Lj5g3v2240910, Lj0g3v0318879, Lj0g3v0301759, Lj5g3v0279290, Lj0g3v0327789, Lj0g3v0346239,
Lj0g3v0341299, Lj1g3v0785810, Lj0g3v0361509, Lj0g3v0311639, Lj0g3v0165779, Lj0g3v0338679, Lj0g3v0314159, Lj4g3v1932110, Lj0g3v0362459, Lj0g3v0355559, Lj0g3v0330059, Lj0g3v0315469, Lj0g3v0296759, Lj2g3v1277350, Lj0g3v0291109, Lj2g3v1252640, Lj0g3v0346819, Lj2g3v1705390, Lj0g3v0317779, Lj0g3v0313199, Lj0g3v0358889, Lj3g3v2664380, Lj0g3v0302709, Lj0g3v0294339, Lj0g3v0300529,
Lj0g3v0095279, Lj0g3v0310169, Lj6g3v1055630, Lj0g3v0331169, Lj2g3v1695330, Lj0g3v0305969, Lj4g3v1932090, Lj0g3v0312269, Lj0g3v0353129, Lj0g3v0293479, Lj0g3v0338369, Lj0g3v0359909, Lj0g3v0335369, Lj0g3v0306479, Ljchlorog3v0016120, Lj0g3v0339659, Lj5g3v2027200, Lj0g3v0229079, Lj0g3v0290089, Lj0g3v0305649, Lj3g3v1408620, Lj0g3v0288989, Lj0g3v0319529, Lj0g3v0305829, Lj0g3v0353399,
Lj0g3v0328319, Lj0g3v0250289, Lj1g3v4263350, Lj0g3v0291029, Lj0g3v0326099, Lj0g3v0296839, Lj0g3v0305389, Lj2g3v1985330, Lj0g3v0311159, Lj0g3v0328349, Lj0g3v0360159, Lj0g3v0322519, Lj0g3v0294739, Lj0g3v0350319, Lj0g3v0354139, Lj0g3v0348519, Lj0g3v0360629, Lj0g3v0305029, Lj0g3v0309399, Lj0g3v0332719, Lj0g3v0339239, Lj0g3v0325559, Lj0g3v0297619, Lj0g3v0333769, Lj0g3v0328679,
Lj0g3v0343439, Lj0g3v0352059, Lj0g3v0345689, Lj0g3v0346859, Lj0g3v0362189, Lj0g3v0341389, Lj0g3v0364419, Lj0g3v0313489, Lj0g3v0333929, Lj0g3v0305219, Lj0g3v0350759, Lj0g3v0346099, Lj0g3v0364429, Lj0g3v0292669, Lj0g3v0354739, Lj0g3v0360079, Lj1g3v3991520, Lj1g3v0693960, Lj5g3v2291470, Lj1g3v5020890, Lj0g3v0187449, Lj0g3v0187469, Lj0g3v0345499, Lj0g3v0358979, Lj0g3v0190339,
Lj0g3v0311359, Lj0g3v0329319, Lj4g3v1476190, Lj0g3v0312169, Lj0g3v0334199, Lj0g3v0341489, Lj0g3v0330069, Lj0g3v0096009, Lj0g3v0363449, Lj0g3v0346439, Lj0g3v0362549, Lj0g3v0324209, Lj0g3v0330959, Lj2g3v1196640, Lj4g3v1645620, Lj0g3v0341589, Lj0g3v0351609.2, Lj0g3v0214929, Lj0g3v0315249, Lj0g3v0320099, Lj0g3v0335469, Lj1g3v2301860, Lj0g3v0327369, Lj0g3v0325619, Lj0g3v0360899,
Lj0g3v0344389, Lj3g3v1855750, Lj0g3v0299749, Lj0g3v0343159, Lj0g3v0323229, Lj0g3v0289749, Lj4g3v1200890, Lj0g3v0307319, Lj0g3v0338739, Lj0g3v0356069, Lj1g3v1756730, Lj0g3v0316299, Lj0g3v0289159, Lj0g3v0333649, Lj0g3v0339829, Lj0g3v0329719, Lj0g3v0315899, Lj0g3v0348279, Lj0g3v0337079, Lj2g3v0866680, Lj0g3v0327799, Lj0g3v0298999, Lj0g3v0364329, Lj0g3v0296089, Lj0g3v0295729,
Lj0g3v0294539, Lj0g3v0363119, Lj0g3v0299479, Lj0g3v0349869, Lj0g3v0313109, Lj2g3v3105950, Lj0g3v0289999, Lj0g3v0308039, Lj0g3v0363129, Lj0g3v0257969, Lj0g3v0038309, Lj0g3v0322249, Lj0g3v0350129, Lj0g3v0331429, Lj0g3v0310389, Lj6g3v1201190, Lj0g3v0337149, Lj0g3v0310399, Lj0g3v0333899, Lj0g3v0348959, Lj0g3v0344639, Lj0g3v0291759, Lj0g3v0362759, Lj0g3v0337649, Lj0g3v0321359,
Lj6g3v2158600, Lj0g3v0361279, Lj0g3v0343359, Lj2g3v3105980, Lj0g3v0196509, Lj0g3v0288949, Lj0g3v0339689, Lj0g3v0361769, Lj0g3v0339119, Lj0g3v0341199, Lj0g3v0307809, Lj0g3v0320419, Lj0g3v0352469, Lj0g3v0292979, Lj0g3v0301409, Lj0g3v0361679, Lj0g3v0298859, Lj0g3v0352899, Lj2g3v2794440, Lj0g3v0329169, Lj0g3v0317549, Lj0g3v0350039, Lj0g3v0326559, Ljchlorog3v0010840, Lj1g3v2153450,
Lj0g3v0332499, Lj0g3v0362239, Lj0g3v0327779, Lj0g3v0309779, Lj0g3v0326079, Lj0g3v0318999, Lj0g3v0360549, Lj0g3v0289299, Lj0g3v0228369, Lj0g3v0324349, Lj0g3v0325339, Lj0g3v0305119, Lj0g3v0338039, Lj0g3v0288959, Lj0g3v0053839, Lj0g3v0318559, Lj0g3v0361019, Lj0g3v0359059, Lj0g3v0360969, Lj0g3v0285809, Lj0g3v0305109, Lj0g3v0316459, Lj0g3v0306559, Lj0g3v0309429, Lj0g3v0300979,
Lj0g3v0360919, Lj0g3v0307459, Lj0g3v0355609, Lj0g3v0362849, Lj4g3v1881840, Lj4g3v2727210, Lj0g3v0292789, Lj0g3v0361109, Lj2g3v0435550, Lj0g3v0342849, Lj0g3v0312539, Lj0g3v0300769, Lj6g3v0352710, Lj0g3v0356509, Lj0g3v0340529, Lj0g3v0362249, Lj2g3v1890950, Lj4g3v0803490, Lj0g3v0295069, Lj0g3v0355049, Lj0g3v0359679, Lj0g3v0309059, Lj0g3v0300849, Lj0g3v0338629, Lj0g3v0339549,
Lj0g3v0353309, Lj0g3v0301519, Lj0g3v0332109, Lj0g3v0351279, Lj0g3v0125499, Lj0g3v0321459, Lj0g3v0301989, Lj0g3v0295739, Lj0g3v0073779, Lj0g3v0302209, Lj0g3v0349459, Lj0g3v0314749, Lj0g3v0317339, Lj0g3v0335249, Lj0g3v0291689, Lj0g3v0350729, Lj0g3v0362779, Lj0g3v0322129, Lj0g3v0363619, Lj0g3v0307659, Lj0g3v0312739, Lj0g3v0316759, Lj0g3v0303169, Lj0g3v0319379, Lj0g3v0333069,
Lj0g3v0292479, Lj0g3v0315129, Lj0g3v0322879, Lj4g3v2989020, Lj0g3v0349169, Lj0g3v0299509, Lj0g3v0283619, Lj0g3v0356029, Lj4g3v1947720, Lj0g3v0350169, Lj0g3v0341429, Lj1g3v1627500, Lj0g3v0360179, Lj0g3v0346789, Lj3g3v2224720, Lj3g3v1474600, Lj4g3v0258680, Lj3g3v2721410, Lj0g3v0327749, Lj0g3v0355469, Lj0g3v0317909, Lj0g3v0334919, Lj0g3v0362089, Lj0g3v0310619, Lj0g3v0346449,
Lj0g3v0359019, Lj0g3v0293459, Lj0g3v0341449, Lj0g3v0318379, Lj0g3v0340329, Lj0g3v0331909, Lj0g3v0311139, Lj6g3v1693740, Lj0g3v0265049, Lj3g3v2520120, Lj0g3v0294309, Lj4g3v2139620, Lj0g3v0309809, Lj0g3v0313089, Lj2g3v0692470, Lj0g3v0317809, Lj0g3v0293409, Lj0g3v0354259, Lj0g3v0309599, Lj0g3v0345809, Lj0g3v0337979, Lj0g3v0358899, Lj0g3v0349539, Lj2g3v3163980, Lj0g3v0358029,
Lj0g3v0298199, Lj0g3v0050759, Lj0g3v0313509, Lj0g3v0296199, Lj0g3v0324039, Lj0g3v0053679, Lj0g3v0333919, Lj0g3v0220929, Lj0g3v0306839, Lj0g3v0330009, Lj0g3v0352619, Lj0g3v0344319, Lj0g3v0332199, Lj0g3v0294529, Lj0g3v0326529, Lj0g3v0349069, Lj0g3v0308049, Lj4g3v1971920, Lj0g3v0344619, Lj0g3v0313129, Lj0g3v0316769, Lj0g3v0349079, Lj0g3v0295689, Lj0g3v0363329, Lj0g3v0295189,
Lj0g3v0334289, Lj0g3v0328989, Lj2g3v1196400, Lj0g3v0315309, Lj0g3v0306039, Lj0g3v0361069, Lj0g3v0352909, Lj0g3v0361929, Lj5g3v0279280, Lj0g3v0353809, Lj0g3v0352519, Lj0g3v0325769, Lj0g3v0347959, Lj0g3v0363109, Lj1g3v2536090, Lj0g3v0301559, Lj3g3v3752240, Lj0g3v0298099, Lj0g3v0329039, Lj6g3v1077560, Lj0g3v0328929, Lj0g3v0306179, Lj0g3v0349929, Lj0g3v0312259, Lj0g3v0295959,
Lj3g3v2995620, Lj0g3v0309189, Lj0g3v0338659, Lj0g3v0270379, Lj0g3v0349249, Lj0g3v0294369, Lj0g3v0325689, Lj0g3v0314919, Lj1g3v0693950, Lj0g3v0360189, Lj0g3v0302159, Lj0g3v0318599, Lj0g3v0323519, Lj1g3v1465210, Lj0g3v0302429, Lj0g3v0338759, Lj0g3v0350619, Lj0g3v0324699, Lj0g3v0359579, Lj0g3v0217539, Lj0g3v0351079, Lj0g3v0329859, Lj0g3v0353849, Lj1g3v5060370, Lj0g3v0361539,
Lj0g3v0293739, Lj0g3v0336499, Lj0g3v0324729, Lj0g3v0358459, Lj0g3v0345179, Lj0g3v0307059, Lj0g3v0301659, Lj0g3v0334499, Lj0g3v0264929, Lj0g3v0333449, Lj0g3v0300179, Lj0g3v0313889, Lj0g3v0356459, Lj0g3v0325709, Lj4g3v0166130, Lj0g3v0345089, Lj0g3v0337349, Lj0g3v0290209, Lj0g3v0337939, Lj0g3v0008699, Lj0g3v0337969, Lj5g3v2291480, Lj0g3v0320699, Lj0g3v0306299, Lj0g3v0355289,
Lj0g3v0348969, Lj0g3v0318669, Lj0g3v0304019, Lj0g3v0321509, Lj0g3v0328039, Lj0g3v0292819, Lj0g3v0319089, Lj0g3v0317149, Lj0g3v0320599, Lj0g3v0361729, Lj3g3v0489450, Lj0g3v0340009, Lj0g3v0339649, Lj0g3v0312949, Lj0g3v0139829, Lj0g3v0323749, Lj0g3v0320389, Lj5g3v0539630, Lj0g3v0304969, Lj3g3v1855440, Lj0g3v0351159, Lj0g3v0250889, Lj5g3v1496790, Lj0g3v0320849, Lj0g3v0332919,
Lj0g3v0322829, Lj0g3v0330909, Lj0g3v0331309, Lj0g3v0331049, Lj4g3v0398300, Lj0g3v0296299, Lj0g3v0264879, Lj2g3v1902090, Lj0g3v0333019, Lj1g3v3138980, Lj0g3v0056989, Lj0g3v0352729, Lj0g3v0319859, Lj0g3v0362059, Lj0g3v0357829, Lj0g3v0292069, Lj0g3v0363079, Lj0g3v0327929, Lj0g3v0360059, Lj0g3v0323879, Lj0g3v0349319, Lj0g3v0290639, Lj0g3v0322429, Lj0g3v0333789, Lj0g3v0330919,
Lj0g3v0190309, Lj0g3v0333079, Lj0g3v0316799, Lj0g3v0352099, Lj1g3v3316260, Lj0g3v0352069, Lj3g3v2664350, Lj0g3v0317559, Lj0g3v0295659, Lj0g3v0346559, Lj0g3v0250309, Lj4g3v2094900, Lj0g3v0294649, Lj0g3v0340339, Lj0g3v0348789, Lj0g3v0319619, Lj0g3v0360329, Lj0g3v0315609, Lj0g3v0302789, Lj0g3v0324799, Lj0g3v0348559, Lj0g3v0308789, Lj0g3v0312969, Lj0g3v0349569, Lj0g3v0289729,
Lj0g3v0315619, Lj0g3v0304669, Lj0g3v0290169, Lj0g3v0335689, Lj0g3v0312469, Lj0g3v0289689, Lj0g3v0288979, Lj0g3v0313529, Lj0g3v0316379, Lj0g3v0301429, Lj0g3v0326149, Lj0g3v0340819, Lj0g3v0301899, Lj0g3v0296219, Lj0g3v0096019, Lj0g3v0334699, Lj0g3v0324809, Lj0g3v0319649, Lj0g3v0298969, Lj0g3v0330879, Lj0g3v0335709, Lj3g3v2318280, Lj0g3v0345559, Lj0g3v0297069, Lj0g3v0316139,
Lj0g3v0295149, Lj4g3v1474100, Lj0g3v0356019, Lj2g3v3105910, Lj0g3v0296379, Lj0g3v0358879, Lj0g3v0356839, Lj0g3v0327459, Lj0g3v0315709, Ljmitog3v0000800, Lj0g3v0318569, Lj0g3v0350329, Lj0g3v0343329, Lj0g3v0329879, Lj0g3v0354419, Lj0g3v0346319, Lj0g3v0358449, Lj0g3v0314139, Lj0g3v0340849, Lj0g3v0318109, Lj0g3v0301099, Lj0g3v0294699, Lj0g3v0346519, Lj0g3v0289369, Lj4g3v2401060,
Lj4g3v0708640, Lj0g3v0355839, Lj0g3v0313849, Lj1g3v4154950, Lj4g3v3113910, Lj0g3v0330929, Lj0g3v0364279, Lj0g3v0312989, Lj6g3v2193400, Lj0g3v0315219, Lj0g3v0361879, Lj0g3v0334009, Lj0g3v0351909, Lj0g3v0198589, Lj0g3v0326469, Lj0g3v0332039, Lj0g3v0355359, Lj0g3v0324009, Lj0g3v0319679, Lj0g3v0337949, Lj2g3v1470830, Lj0g3v0296649, Lj0g3v0302759, Lj0g3v0302029, Lj0g3v0359299,
Lj0g3v0306249, Lj0g3v0358759, Lj0g3v0307699, Lj0g3v0332469, Lj0g3v0316279, Lj0g3v0360599, Lj0g3v0352149, Lj4g3v2989030, Lj0g3v0360289, Lj2g3v0483890, Lj0g3v0342619, Lj0g3v0343319, Lj0g3v0318969, Lj0g3v0353839, Lj4g3v2003000, Lj0g3v0299429, Lj0g3v0332069, Lj0g3v0297819, Lj5g3v1788210, Lj0g3v0364319, Lj1g3v1627510, Lj0g3v0153199, Lj3g3v0428950, Lj1g3v2837040, Lj0g3v0352159,
Lj0g3v0341079, Lj0g3v0320669, Lj0g3v0172879, Lj0g3v0343539, Lj0g3v0294639, Lj0g3v0363559, Lj0g3v0308569, Lj0g3v0293759, Lj0g3v0302879, Lj0g3v0187439, Lj0g3v0304379, Lj0g3v0359739, Lj0g3v0300809, Lj0g3v0328289, Lj0g3v0316669, Lj1g3v2740220, Lj0g3v0329449, Lj0g3v0329899, Lj0g3v0304719, Lj0g3v0325899, Lj0g3v0292629, Lj0g3v0352709, Lj0g3v0077129, Lj0g3v0109839, Lj0g3v0303949,
Lj0g3v0294209, Lj1g3v1376630, Lj0g3v0355779, Lj0g3v0289209, Lj6g3v1776660, Lj0g3v0362619, Lj0g3v0309409, Lj0g3v0329159, Lj0g3v0257959, Lj0g3v0350549, Lj4g3v0047600, Lj0g3v0343969, Lj5g3v1551050, Lj0g3v0361629, Lj0g3v0307559, Lj1g3v4106960, Lj0g3v0361659, Lj0g3v0335699, Lj0g3v0345099, Lj0g3v0293959, Lj0g3v0291209, Lj0g3v0301059, Lj0g3v0325569, Lj0g3v0299869, Lj0g3v0342359,
Lj0g3v0321839, Lj0g3v0298479, Lj3g3v0515100, Lj0g3v0349589, Lj0g3v0301729, Lj0g3v0351529, Lj6g3v1318690, Lj0g3v0353949, Lj0g3v0329009, Lj0g3v0062479, Lj0g3v0292239, Lj0g3v0312619, Lj0g3v0340899, Lj4g3v1932050, Lj4g3v0165050, Lj1g3v2301870, Lj0g3v0329349, Lj0g3v0328179, Lj0g3v0309969, Lj0g3v0290669, Lj0g3v0347049, Lj0g3v0331379, Lj0g3v0019829, Lj2g3v1169960, Lj0g3v0355219,
Lj0g3v0301669, Lj0g3v0315929, Lj3g3v3338120, Lj0g3v0304319, Lj0g3v0296519, Lj0g3v0355789, Lj0g3v0302599, Lj0g3v0364369, Lj0g3v0289589, Lj0g3v0312429, Lj2g3v0483900, Lj0g3v0295869, Lj0g3v0341139, Lj0g3v0356219, Lj0g3v0298089, Lj0g3v0354379, Lj3g3v1101830, Lj0g3v0322379, Lj0g3v0348269, Lj0g3v0310829, Lj0g3v0354129, Lj0g3v0336609, Lj0g3v0222929, Lj3g3v1820770, Lj0g3v0072209,
Lj0g3v0297019, Lj0g3v0023949, Lj5g3v2239750, Lj0g3v0338389, Lj0g3v0334249, Lj0g3v0325329, Lj0g3v0328469, Lj0g3v0308649, Lj0g3v0299529, Lj0g3v0293879, Lj0g3v0340349, Lj0g3v0297519, Lj0g3v0361389, Lj0g3v0295709, Lj0g3v0352999, Lj2g3v1728740, Lj0g3v0335979, Lj0g3v0292439, Lj4g3v0073710, Lj0g3v0319569, Lj0g3v0302359, Lj0g3v0341359, Lj0g3v0312179, Lj5g3v2060810, Lj0g3v0329569,
Lj0g3v0331299, Lj0g3v0319419, Lj0g3v0329509, Lj0g3v0357789, Lj0g3v0358169, Lj5g3v0405080, Lj4g3v2412620, Lj0g3v0303159, Lj0g3v0315579, Lj3g3v2318270, Lj0g3v0322789, Lj0g3v0319699, Lj0g3v0343659, Ljmitog3v0000080, Lj0g3v0298599, Lj0g3v0332289, Lj0g3v0349829, Lj0g3v0340919, Lj0g3v0344939, Lj0g3v0329299, Lj3g3v3214340, Lj6g3v1077210, Lj0g3v0323809, Lj0g3v0347499, Lj0g3v0346029,
Lj0g3v0359549, Lj0g3v0307349, Lj0g3v0290329, Lj0g3v0329749, Lj0g3v0329219, Lj0g3v0330899, Lj0g3v0343259, Lj0g3v0345609, Lj0g3v0327009, Lj0g3v0103069, Lj0g3v0290989, Lj4g3v1440750, Lj1g3v3137870, Lj0g3v0343779, Lj0g3v0325809, Lj0g3v0356429, Lj0g3v0351339, Lj0g3v0326349, Lj0g3v0289789, Lj0g3v0070699, Lj0g3v0294489, Lj0g3v0301739, Lj0g3v0298519, Lj3g3v1102860, Lj0g3v0296619,
Lj0g3v0313629, Lj0g3v0332429, Lj0g3v0313319, Lj0g3v0305259, Lj0g3v0344299, Lj1g3v4819990, Lj0g3v0294509, Lj0g3v0331289, Lj0g3v0324919, Lj0g3v0324859, Lj0g3v0341879, Lj0g3v0330739, Lj0g3v0302229, Lj0g3v0296049, Lj0g3v0351069, Lj4g3v1932040, Lj0g3v0306239, Lj0g3v0333589, Lj4g3v2295560, Lj2g3v1706540, Lj0g3v0330819, Lj0g3v0313139, Lj0g3v0309789, Lj0g3v0236779, Lj0g3v0348359,
Lj4g3v0710720, Lj0g3v0295849, Lj0g3v0306959, Lj5g3v0296280, Lj0g3v0321519, Lj6g3v1984340, Lj0g3v0307099, Lj0g3v0345989, Lj0g3v0352989, Lj0g3v0350269, Lj0g3v0327939, Lj0g3v0304729, Lj0g3v0290159, Lj0g3v0313409, Lj0g3v0327709, Lj1g3v3580670, Lj0g3v0264939, Lj0g3v0362569, Lj0g3v0312959, Lj0g3v0362709, Lj0g3v0315359, Lj1g3v0244390, Lj0g3v0310039, Lj0g3v0173009, Lj0g3v0323209,
Lj0g3v0294319, Lj0g3v0087769, Lj0g3v0341529, Lj0g3v0319709, Lj0g3v0343459, Lj0g3v0339619, Lj0g3v0307939, Lj0g3v0332079, Lj0g3v0306399, Lj0g3v0217549, Lj0g3v0297679, Lj0g3v0324719, Lj0g3v0338359, Lj0g3v0318369, Lj0g3v0353779, Lj0g3v0343409, Lj0g3v0361789, Lj0g3v0347489, Lj0g3v0360559, Lj3g3v0201940, Lj0g3v0354539, Lj0g3v0339019, Lj0g3v0348689, Lj0g3v0289779, Lj0g3v0332849,
Lj0g3v0333759, Lj0g3v0126919, Lj0g3v0312909, Lj0g3v0349559, Lj0g3v0315019, Lj0g3v0222939, Lj0g3v0350869, Lj0g3v0359209, Lj0g3v0331399, Lj0g3v0342979, Lj0g3v0355869, Lj0g3v0292899, Lj0g3v0321799, Lj0g3v0342029, Lj5g3v2179980, Lj0g3v0305659, Lj4g3v1881820, Lj0g3v0363099, Lj0g3v0300589, Lj0g3v0296409, Lj0g3v0306069, Lj1g3v2808080, Lj0g3v0327439, Lj0g3v0141279, Lj0g3v0327689,
Lj0g3v0087469, Lj0g3v0351149, Lj3g3v1820780, Lj0g3v0361919, Lj0g3v0364339

Regulon: Lj1g3v0409040 targets
